Lipopolysaccharide biosynthesis in Delftia lacustris

Class: Bacterial outer membrane biogenesis. Proteins placed by automatic annotation (unreviewed entries).

Member: 3-deoxy-8-phosphooctulonate synthase (EC 2.5.1.55). Genes: kdsA (I6G47_30505, A0A7T2YSD8)
  D-arabinose 5-phosphate + phosphoenolpyruvate + H2O = 3-deoxy-alpha-D-manno-2-octulosonate-8-phosphate + phosphate [RHEA:14053]
